Organism: Janibacter indicus. Proteins placed by automatic annotation (unreviewed entries).

Other members. Genes: ASJ30_12490 (A0A1L3MIX3)

Pathway: acetoin degradation (ketone degradation) in Janibacter indicus.
